Organism: Psychrobacter nivimaris. Proteins placed by automatic annotation (unreviewed entries).

Sub-pathway: CDP-diacylglycerol from sn-glycerol 3-phosphate
Step 1 of 3: glycerol-3-phosphate 1-O-acyltransferase (EC 2.3.1.15). Genes: FQV37_2883 (A0A6N7C239)
  sn-glycerol 3-phosphate + an acyl-CoA = a 1-acyl-sn-glycero-3-phosphate + CoA [RHEA:15325]
Step 3 of 3: phosphatidate cytidylyltransferase (EC 2.7.7.41). Genes: FQV37_365 (A0A6N7C1K3)
  a 1,2-diacyl-sn-glycero-3-phosphate + CTP + H(+) = a CDP-1,2-diacyl-sn-glycerol + diphosphate [RHEA:16229]

Pathway: CDP-diacylglycerol biosynthesis (phospholipid metabolism) in Psychrobacter nivimaris.
